Urea cycle in Hyalella azteca

Class: Nitrogen metabolism. Proteins placed by automatic annotation (unreviewed entries).

Sub-pathway: (N(omega)-L-arginino)succinate from L-aspartate and L-citrulline
Step 1 of 1: argininosuccinate synthase (EC 6.3.4.5). Genes: LOC108675434 (A0A8B7NYU1)
  L-citrulline + L-aspartate + ATP = 2-(N(omega)-L-arginino)succinate + AMP + diphosphate + H(+) [RHEA:10932]
